Protoporphyrin-IX biosynthesis in Corynebacterium lizhenjunii

Class: Porphyrin-containing compound metabolism. Proteins placed by automatic annotation (unreviewed entries).

Sub-pathway: 5-aminolevulinate from L-glutamyl-tRNA(Glu)
Step 1 of 2: glutamyl-tRNA reductase (EC 1.2.1.70). Genes: hemA (G7Y31_01435, A0A7T0PC80)
  (S)-4-amino-5-oxopentanoate + tRNA(Glu) + NADP(+) = L-glutamyl-tRNA(Glu) + NADPH + H(+) [RHEA:12344]
Step 2 of 2: glutamate-1-semialdehyde 2,1-aminomutase (EC 5.4.3.8). Genes: hemL (G7Y31_01505, A0A7T0KF69)
  (S)-4-amino-5-oxopentanoate = 5-aminolevulinate [RHEA:14265]

Sub-pathway: coproporphyrinogen-III from 5-aminolevulinate
Step 1 of 4: porphobilinogen synthase (EC 4.2.1.24). Genes: hemB (G7Y31_01450, A0A7T0KGA3)
  2 5-aminolevulinate = porphobilinogen + 2 H2O + H(+) [RHEA:24064]
Step 4 of 4: uroporphyrinogen decarboxylase (EC 4.1.1.37). Genes: hemE (G7Y31_01465, A0A7T0KF05)
  uroporphyrinogen III + 4 H(+) = coproporphyrinogen III + 4 CO2 [RHEA:19865]
